S-adenosyl-L-methionine biosynthesis in Ciceribacter ferrooxidans

Class: Amino-acid biosynthesis. Proteins placed by automatic annotation (unreviewed entries).

Other members. Genes: EUU22_17870 (A0A4Q2SVU0)
